Glycerolipid metabolism in Charadrius vociferus

Class: Lipid metabolism. Proteins placed by automatic annotation (unreviewed entries).

Member: diacylglycerol kinase (ATP) (EC 2.7.1.107). Genes: N301_04055 (A0A0A0A005)
  a 1,2-diacyl-sn-glycerol + ATP = a 1,2-diacyl-sn-glycero-3-phosphate + ADP + H(+) [RHEA:10272]
  1,2-di-(9Z-octadecenoyl)-sn-glycerol + ATP = 1,2-di-(9Z-octadecenoyl)-sn-glycero-3-phosphate + ADP + H(+) [RHEA:40327]
  1-octadecanoyl-2-(5Z,8Z,11Z,14Z-eicosatetraenoyl)-sn-glycerol + ATP = 1-octadecanoyl-2-(5Z,8Z,11Z,14Z-eicosatetraenoyl)-sn-glycero-3-phosphate + ADP + H(+) [RHEA:40323]
  1,2-didecanoyl-sn-glycerol + ATP = 1,2-didecanoyl-sn-glycero-3-phosphate + ADP + H(+) [RHEA:43428]
Member: diacylglycerol kinase (ATP) (EC 2.7.1.107). Genes: N301_14149 (A0A0A0A5X2)
  a 1,2-diacyl-sn-glycerol + ATP = a 1,2-diacyl-sn-glycero-3-phosphate + ADP + H(+) [RHEA:10272]
  1,2-di-(9Z-octadecenoyl)-sn-glycerol + ATP = 1,2-di-(9Z-octadecenoyl)-sn-glycero-3-phosphate + ADP + H(+) [RHEA:40327]
  1-octadecanoyl-2-(9Z,12Z)-octadecadienoyl-sn-glycerol + ATP = 1-octadecanoyl-2-(9Z,12Z-octadecadienoyl)-sn-glycero-3-phosphate + ADP + H(+) [RHEA:40339]
  1-hexadecanoyl-2-(5Z,8Z,11Z,14Z-eicosatetraenoyl)-sn-glycerol + ATP = 1-hexadecanoyl-2-(5Z,8Z,11Z,14Z-eicosatetraenoyl)-sn-glycero-3-phosphate + ADP + H(+) [RHEA:40335]
  1-eicosanoyl-2-(5Z,8Z,11Z,14Z)-eicosatetraenoyl-sn-glycerol + ATP = 1-eicosanoyl-2-(5Z,8Z,11Z,14Z)-eicosatetraenoyl-sn-glycero-3-phosphate + ADP + H(+) [RHEA:40331]
  1,2-di-(5Z,8Z,11Z,14Z)-eicosatetraenoyl-sn-glycerol + ATP = 1,2-di-(5Z,8Z,11Z,14Z)-eicosatetraenoyl-sn-glycero-3-phosphate + ADP + H(+) [RHEA:40351]
  1,2-di-(9Z,12Z-octadecadienoyl)-sn-glycerol + ATP = 1,2-di-(9Z,12Z-octadecadienoyl)-sn-glycero-3-phosphate + ADP + H(+) [RHEA:40355]
Member: diacylglycerol kinase (ATP) (EC 2.7.1.107); ceramide kinase (EC 2.7.1.138); acylglycerol kinase (EC 2.7.1.94). Genes: N301_04562 (A0A0A0AQ90)
  a 1,2-diacyl-sn-glycerol + ATP = a 1,2-diacyl-sn-glycero-3-phosphate + ADP + H(+) [RHEA:10272]
  1,2-di-(9Z-octadecenoyl)-sn-glycerol + ATP = 1,2-di-(9Z-octadecenoyl)-sn-glycero-3-phosphate + ADP + H(+) [RHEA:40327]
  1-hexadecanoyl-sn-glycerol + ATP = 1-hexadecanoyl-sn-glycero-3-phosphate + ADP + H(+) [RHEA:43308]
  N-(hexanoyl)sphing-4-enine + ATP = N-hexanoylsphing-4-enine 1-phosphate + ADP + H(+) [RHEA:43312]
  2-(5Z,8Z,11Z,14Z-eicosatetraenoyl)-glycerol + ATP = 2-(5Z,8Z,11Z,14Z-eicosatetraenoyl)-sn-glycero-3-phosphate + ADP + H(+) [RHEA:43316]
  an N-acylsphing-4-enine + ATP = an N-acylsphing-4-enine 1-phosphate + ADP + H(+) [RHEA:17929]
  1-(9Z-octadecenoyl)-sn-glycerol + ATP = 1-(9Z-octadecenoyl)-sn-glycero-3-phosphate + ADP + H(+) [RHEA:41079]
  a monoacylglycerol + ATP = a monoacyl-sn-glycero-3-phosphate + ADP + H(+) [RHEA:19293]
  a 2-acylglycerol + ATP = a 2-acyl-sn-glycerol 3-phosphate + ADP + H(+) [RHEA:39847]
  a 1-acyl-sn-glycerol + ATP = a 1-acyl-sn-glycero-3-phosphate + ADP + H(+) [RHEA:33747]
  1-(5Z,8Z,11Z,14Z-eicosatetraenoyl)-sn-glycerol + ATP = 1-(5Z,8Z,11Z,14Z-eicosatetraenoyl)-sn-glycero-3-phosphate + ADP + H(+) [RHEA:43328]
Member: diacylglycerol kinase (ATP) (EC 2.7.1.107). Genes: N301_12120 (A0A0A0ALZ6), N301_01949 (A0A0A0ANA2)
  1,2-di-(9Z-octadecenoyl)-sn-glycerol + ATP = 1,2-di-(9Z-octadecenoyl)-sn-glycero-3-phosphate + ADP + H(+) [RHEA:40327]
  a 1,2-diacyl-sn-glycerol + ATP = a 1,2-diacyl-sn-glycero-3-phosphate + ADP + H(+) [RHEA:10272]
Member: diacylglycerol kinase (ATP) (EC 2.7.1.107). Genes: N301_15031 (A0A0A0APJ3)
  1,2-di-(9Z-octadecenoyl)-sn-glycerol + ATP = 1,2-di-(9Z-octadecenoyl)-sn-glycero-3-phosphate + ADP + H(+) [RHEA:40327]
  a 1,2-diacyl-sn-glycerol + ATP = a 1,2-diacyl-sn-glycero-3-phosphate + ADP + H(+) [RHEA:10272]
  1-octadecanoyl-2-(5Z,8Z,11Z,14Z-eicosatetraenoyl)-sn-glycerol + ATP = 1-octadecanoyl-2-(5Z,8Z,11Z,14Z-eicosatetraenoyl)-sn-glycero-3-phosphate + ADP + H(+) [RHEA:40323]
Member: diacylglycerol kinase (ATP) (EC 2.7.1.107); alkylglycerol kinase (EC 2.7.1.93). Genes: N301_13355 (A0A099ZXW4)
  1,2-di-(9Z-octadecenoyl)-sn-glycerol + ATP = 1,2-di-(9Z-octadecenoyl)-sn-glycero-3-phosphate + ADP + H(+) [RHEA:40327]
  a 1,2-diacyl-sn-glycerol + ATP = a 1,2-diacyl-sn-glycero-3-phosphate + ADP + H(+) [RHEA:10272]
  1-octadecanoyl-2-(5Z,8Z,11Z,14Z-eicosatetraenoyl)-sn-glycerol + ATP = 1-octadecanoyl-2-(5Z,8Z,11Z,14Z-eicosatetraenoyl)-sn-glycero-3-phosphate + ADP + H(+) [RHEA:40323]
  a 1-O-alkyl-sn-glycerol + ATP = a 1-O-alkyl-sn-glycero-3-phosphate + ADP + H(+) [RHEA:16937]
  1-O-hexadecyl-2-acetyl-sn-glycerol + ATP = 1-O-hexadecyl-2-acetyl-sn-glycero-3-phosphate + ADP + H(+) [RHEA:41676]
  1-O-hexadecyl-sn-glycerol + ATP = 1-O-hexadecyl-sn-glycero-3-phosphate + ADP + H(+) [RHEA:41672]
  1-O-alkyl-2-acyl-sn-glycerol + ATP = 1-O-alkyl-2-acyl-sn-glycero-3-phosphate + ADP + H(+) [RHEA:44072]
Member: diacylglycerol kinase (ATP) (EC 2.7.1.107). Genes: N301_12694 (A0A0A0B1Q0)
  1,2-di-(9Z-octadecenoyl)-sn-glycerol + ATP = 1,2-di-(9Z-octadecenoyl)-sn-glycero-3-phosphate + ADP + H(+) [RHEA:40327]
  a 1,2-diacyl-sn-glycerol + ATP = a 1,2-diacyl-sn-glycero-3-phosphate + ADP + H(+) [RHEA:10272]
  1-octadecanoyl-2-(5Z,8Z,11Z,14Z-eicosatetraenoyl)-sn-glycerol + ATP = 1-octadecanoyl-2-(5Z,8Z,11Z,14Z-eicosatetraenoyl)-sn-glycero-3-phosphate + ADP + H(+) [RHEA:40323]
  1,2-didecanoyl-sn-glycerol + ATP = 1,2-didecanoyl-sn-glycero-3-phosphate + ADP + H(+) [RHEA:43428]
Member: diacylglycerol kinase (ATP) (EC 2.7.1.107); alkylglycerol kinase (EC 2.7.1.93). Genes: N301_00988 (A0A0A0A687)
  1,2-di-(9Z-octadecenoyl)-sn-glycerol + ATP = 1,2-di-(9Z-octadecenoyl)-sn-glycero-3-phosphate + ADP + H(+) [RHEA:40327]
  a 1,2-diacyl-sn-glycerol + ATP = a 1,2-diacyl-sn-glycero-3-phosphate + ADP + H(+) [RHEA:10272]
  1-octadecanoyl-2-(5Z,8Z,11Z,14Z-eicosatetraenoyl)-sn-glycerol + ATP = 1-octadecanoyl-2-(5Z,8Z,11Z,14Z-eicosatetraenoyl)-sn-glycero-3-phosphate + ADP + H(+) [RHEA:40323]
  1,2-didecanoyl-sn-glycerol + ATP = 1,2-didecanoyl-sn-glycero-3-phosphate + ADP + H(+) [RHEA:43428]
  1-O-hexadecyl-sn-glycerol + ATP = 1-O-hexadecyl-sn-glycero-3-phosphate + ADP + H(+) [RHEA:41672]
  1-O-hexadecyl-2-acetyl-sn-glycerol + ATP = 1-O-hexadecyl-2-acetyl-sn-glycero-3-phosphate + ADP + H(+) [RHEA:41676]
  a 1-O-alkyl-sn-glycerol + ATP = a 1-O-alkyl-sn-glycero-3-phosphate + ADP + H(+) [RHEA:16937]
  1-O-alkyl-2-acyl-sn-glycerol + ATP = 1-O-alkyl-2-acyl-sn-glycero-3-phosphate + ADP + H(+) [RHEA:44072]
  1-O-hexadecyl-2-(9Z-octadecenoyl)-sn-glycerol + ATP = 1-O-hexadecyl-2-(9Z-octadecenoyl)-sn-glycero-3-phosphate + ADP + H(+) [RHEA:40407]
  1-O-hexadecyl-2-(5Z,8Z,11Z,14Z-eicosatetraenoyl)-sn-glycerol + ATP = 1-O-hexadecyl-2-(5Z,8Z,11Z,14Z-eicosatetraenoyl)-sn-glycero-3-phosphate + ADP + H(+) [RHEA:40403]
  1-hexadecanoyl-2-(9Z-octadecenoyl)-sn-glycerol + ATP = 1-hexadecanoyl-2-(9Z-octadecenoyl)-sn-glycero-3-phosphate + ADP + H(+) [RHEA:43416]
  1,2-di-(5Z,8Z,11Z,14Z)-eicosatetraenoyl-sn-glycerol + ATP = 1,2-di-(5Z,8Z,11Z,14Z)-eicosatetraenoyl-sn-glycero-3-phosphate + ADP + H(+) [RHEA:40351]
  1-eicosanoyl-2-(5Z,8Z,11Z,14Z)-eicosatetraenoyl-sn-glycerol + ATP = 1-eicosanoyl-2-(5Z,8Z,11Z,14Z)-eicosatetraenoyl-sn-glycero-3-phosphate + ADP + H(+) [RHEA:40331]
  1-hexadecanoyl-2-(5Z,8Z,11Z,14Z-eicosatetraenoyl)-sn-glycerol + ATP = 1-hexadecanoyl-2-(5Z,8Z,11Z,14Z-eicosatetraenoyl)-sn-glycero-3-phosphate + ADP + H(+) [RHEA:40335]
  1-(9Z-octadecenoyl)-2-hexadecanoyl-sn-glycerol + ATP = 1-(9Z)-octadecenoyl-2-hexadecanoyl-sn-glycero-3-phosphate + ADP + H(+) [RHEA:43420]
  1,2-ditetradecanoyl-sn-glycerol + ATP = 1,2-ditetradecanoyl-sn-glycero-3-phosphate + ADP + H(+) [RHEA:43444]
  1-octadecanoyl-2-(9Z-octadecenoyl)-sn-glycerol + ATP = 1-octadecanoyl-2-(9Z-octadecenoyl)-sn-glycero-3-phosphate + ADP + H(+) [RHEA:43424]
  1-octadecanoyl-2-(4Z,7Z,10Z,13Z,16Z,19Z-docosahexaenoyl)-sn-glycerol + ATP = 1-octadecanoyl-2-(4Z,7Z,10Z,13Z,16Z,19Z-docosahexaenoyl)-sn-glycero-3-phosphate + ADP + H(+) [RHEA:40359]
